One subsystem of EMBL GEMs Hymenobacter gelipurpurascens DSM 11116, a genome-scale metabolic model of Hymenobacter gelipurpurascens DSM 11116: 4 reactions and 4 genes.
The model file names no subsystems; reactions are grouped by the subsystem or pathway that their identifiers have in BiGG, VMH, KEGG or MetaCyc, so a group may be only a fragment of its pathway.

1. Glycine C acetyltransferase  irreversible, EC 2.3.1.37
   L-2-Amino-3-oxobutanoate + CoA => Acetyl-CoA + Glycine  (cytosol)
   Genes: WP_088844593.1

2. HSDx, EC 1.1.1.3
   L-Homoserine + NAD+ <=> L-Aspartate 4-semialdehyde + H+ + NADH  (cytosol)
   Genes: WP_088842869.1 or WP_088844374.1

3. L-allo-Threonine Aldolase, EC 4.1.2.5
   L-Allo-threonine => Acetaldehyde + Glycine  (cytosol)
   Genes: WP_088844875.1

4. Threonine aldolase, EC 4.1.2.5
   L-Threonine => Acetaldehyde + Glycine  (cytosol)
   Genes: WP_088844875.1

Subsystem: Glycine, serine, alanine, and threonine metabolism